One subsystem of EMBL GEMs Wolinella succinogenes DSM 1740 DSMZ 1740, a genome-scale metabolic model of Wolinella succinogenes DSM 1740 DSMZ 1740: 21 reactions and 18 genes.
The model file names no subsystems; reactions are grouped by the subsystem or pathway that their identifiers have in BiGG, VMH, KEGG or MetaCyc, so a group may be only a fragment of its pathway.

reaction | equation | compartment | EC | gene rule | PMID
4-aminobutyrate transaminase | 4-Aminobutanoate + 2-Oxoglutarate → L-Glutamate + Succinic semialdehyde | cytosol | 2.6.1.19 | WP_011138254.1 | -
N-acetylglutamate synthase | Acetyl-CoA + L-Glutamate → N-Acetyl-L-glutamate + CoA + H+ | cytosol | 2.3.1.1 | WP_011138280.1 or WP_011139846.1 | -
Acetylglutamate kinase | N-Acetyl-L-glutamate + ATP → N-Acetyl-L-glutamyl 5-phosphate + ADP | cytosol | 2.7.2.8 | WP_011139917.1 | -
N-acetyl-g-glutamyl-phosphate reductase | N-Acetyl-L-glutamate 5-semialdehyde + NADP+ + Phosphate ⇌ N-Acetyl-L-glutamyl 5-phosphate + H+ + NADPH | cytosol | 1.2.1.38 | WP_041572255.1 | -
Acetylornithine transaminase | N2-Acetyl-L-ornithine + 2-Oxoglutarate ⇌ N-Acetyl-L-glutamate 5-semialdehyde + L-Glutamate | cytosol | 2.6.1.11 | WP_011138254.1 | -
Glutamate 5-kinase | ATP + L-Glutamate → ADP + L-Glutamate 5-phosphate | cytosol | 2.7.2.11 | WP_011138443.1 | -
Glutamate-5-semialdehyde dehydrogenase | L-Glutamate 5-phosphate + H+ + NADPH → L-Glutamate 5-semialdehyde + NADP+ + Phosphate | cytosol | 1.2.1.41 | WP_011139163.1 | -
L-glutamate 5-semialdehyde dehydratase (spontaneous) | L-Glutamate 5-semialdehyde → 1-Pyrroline-5-carboxylate + H+ + H2O | cytosol | - | none (spontaneous) | -
Pyrroline-5-carboxylate reductase | 1-Pyrroline-5-carboxylate + 2 H+ + NADPH → NADP+ + L-Proline | cytosol | 1.5.1.2 | WP_011139760.1 | -
Acetylornithine deacetylase | N2-Acetyl-L-ornithine + H2O → Acetate + Ornithine | cytosol | 3.5.1.16 | - | -
Ornithine carbamoyltransferase | Carbamoyl phosphate + Ornithine ⇌ L-Citrulline + H+ + Phosphate | cytosol | 2.1.3.3 | WP_011139558.1 | -
Argininosuccinate synthase | L-Aspartate + ATP + L-Citrulline → AMP + N(omega)-(L-Arginino)succinate + H+ + Diphosphate | cytosol | 6.3.4.5 | WP_011139695.1 or WP_011139938.1 | -
Argininosuccinate lyase | N(omega)-(L-Arginino)succinate ⇌ L-Arginine + Fumarate | cytosol | 4.3.2.1 | WP_011139087.1 | -
Arginine decarboxylase | L-Arginine + H+ → Agmatine + CO2 | cytosol | 4.1.1.19 | WP_011138488.1 | -
Ornithine transaminase | 2-Oxoglutarate + Ornithine → L-Glutamate + L-Glutamate 5-semialdehyde | cytosol | 2.6.1.13 | WP_011138254.1 | -
Adenosylmethionine decarboxylase | S-Adenosyl-L-methionine + H+ → S-Adenosylmethioninamine + CO2 | cytosol | 4.1.1.50 | - | -
Spermidine synthase | S-Adenosylmethioninamine + Putrescine → 5-Methylthioadenosine + H+ + Spermidine | cytosol | 2.5.1.16 | WP_011139924.1 | -
Methylthioadenosine nucleosidase | 5-Methylthioadenosine + H2O → 5-Methylthio-D-ribose + Adenine | cytosol | 3.2.2.9 | WP_011138464.1 | -
Glutathionylspermidine synthetase | ATP + Reduced glutathione + Spermidine → ADP + Glutathionylspermidine + H+ + Phosphate | cytosol | 6.3.1.8, 6.3.1.9 | WP_011138508.1 | -
Glutathionylspermidine amidase | Glutathionylspermidine + H2O → Reduced glutathione + Spermidine | cytosol | 3.5.1.-, 3.5.1.78 | WP_011138508.1 | -
Carbamoyl-phosphate synthase (glutamine-hydrolysing) | 2 ATP + L-Glutamine + H2O + Bicarbonate → 2 ADP + Carbamoyl phosphate + L-Glutamate + 2 H+ + Phosphate | cytosol | 6.3.5.5 | WP_011139832.1 and WP_011139923.1 | -

Subsystem: Arginine and proline metabolism